A KEGG organism pathway
Organism: Lignipirellula cremea (Prokaryotes > Bacteria > Planctomycetota > Lignipirellula)
The steps and any description are KEGG's general ones. This genome's genes are matched to them by orthology.

[Reactions]
- 3-Dehydrosphinganine => Oxidized ceramide. 3-Dehydrosphinganine + Acyl-CoA <=> Oxidized ceramide + CoA (R13552, EC 2.3.1.-). Catalysed by bacterial ceramide synthase: Pla8534_28330.
- Sulfatide => Galactosylceramide. Sulfatide + H2O <=> Galactosylceramide + Sulfate (R04856, EC 3.1.6.1). Catalysed by arylsulfatase: atsA_4 (Pla8534_01800), atsA_6 (Pla8534_04200), atsA_32 (Pla8534_32970), Pla8534_36280, Pla8534_36380, Pla8534_45490, betC_10 (Pla8534_49740), atsA_44 (Pla8534_52880), atsA_47 (Pla8534_56540), Pla8534_62320, atsA_53 (Pla8534_64410).
- GM4 => Galactosylceramide. Galactosylceramide + N-Acetylneuraminate <=> GM4 + H2O (R04018, EC 3.2.1.18). Catalysed by sialidase-1: nedA_1 (Pla8534_17450), nedA_2 (Pla8534_24390), nedA_3 (Pla8534_29580).
- GM3 => Lactosylceramide. Lactosylceramide + N-Acetylneuraminate <=> GM3 + H2O (R03491, EC 3.2.1.18). Catalysed by sialidase-1: nedA_1, nedA_2, nedA_3.

This pathway is Sphingolipid metabolism - Lignipirellula cremea.
KEGG pathway lcre00600
Class: Metabolism > Lipid metabolism
